Prephenate biosynthesis in Litchfieldia salsa

Class: Metabolic intermediate biosynthesis. Proteins placed by automatic annotation (unreviewed entries).

Sub-pathway: prephenate from chorismate
Step 1 of 1: chorismate mutase (EC 5.4.99.5). Genes: SAMN05216565_1118 (A0A1H0WFP4)
  chorismate = prephenate [RHEA:13897]
